A KEGG organism pathway
Organism: Gloeocapsopsis dulcis (Prokaryotes > Bacteria > Cyanobacteriota > Gloeocapsopsis)
Projected from a reference pathway through KEGG orthologs, so not all of it need apply to this organism.

Reaction sequence 1 (genes listed for only part of it):
1) Pyruvate => (R)-2-Methylmalate. Reaction R07399. No gene is listed for this step.
2) (R)-2-Methylmalate <=> 2-Methylmaleate. (R)-2-Methylmalate <=> 2-Methylmaleate + H2O (R03896, EC 4.2.1.35). Catalysed by 3-isopropylmalate/(R)-2-methylmalate dehydratase large subunit: P0S91_05520; 3-isopropylmalate/(R)-2-methylmalate dehydratase small subunit: P0S91_09950.
3) 2-Methylmaleate <=> D-erythro-3-Methylmalate. 2-Methylmaleate + H2O <=> D-erythro-3-Methylmalate (R03898, EC 4.2.1.35). Catalysed by 3-isopropylmalate/(R)-2-methylmalate dehydratase large subunit: P0S91_05520; 3-isopropylmalate/(R)-2-methylmalate dehydratase small subunit: P0S91_09950.
4) D-erythro-3-Methylmalate <=> 2-Oxobutanoate. 2-Oxobutanoate + CO2 + NADH + H+ <=> D-erythro-3-Methylmalate + NAD+ (R00994, EC 1.1.1.85). Catalysed by 3-isopropylmalate dehydrogenase: leuB (P0S91_22415).

Further reactions:
* Pyruvate => (S)-2-Acetolactate. (S)-2-Acetolactate + CO2 <=> 2 Pyruvate (R00226, EC 2.2.1.6). Catalysed by acetolactate synthase I/II/III large subunit: P0S91_02855, ilvB (P0S91_04830); acetolactate synthase I/III small subunit: ilvN (P0S91_05880).
* Itaconate <=> Itaconyl-CoA. ATP + Itaconate + CoA <=> ADP + Orthophosphate + Itaconyl-CoA (R02404, EC 6.2.1.5). Catalysed by succinyl-CoA synthetase alpha subunit: P0S91_22160; succinyl-CoA synthetase beta subunit: P0S91_22165.

Compounds on the reference map, across all species:
Pyruvate; Acetyl-CoA; L-Glutamate; 2-Oxoglutarate; Acetate; Glyoxylate; Propanoyl-CoA; 2-Oxobutanoate; cis-Aconitate; Itaconate; Itaconyl-CoA; 4-Methylene-L-glutamate; (R)-Acetoin; (3S)-Citramalyl-CoA; 4-Methylene-L-glutamine; Mesaconate; 2-Methylmaleate; trans-Aconitate; (R)-2-Methylmalate; (S)-2-Methylmalate; 2-Hydroxyglutarate; Propanoyl phosphate; L-threo-3-Methylaspartate; (S)-2-Acetolactate; L-erythro-3-Methylmalyl-CoA; 2-Methylfumaryl-CoA; L-threo-3-Methylmalate; Methyloxaloacetate; D-threo-3-Methylmalate; D-erythro-3-Methylmalate; Parapyruvate; 4-Hydroxy-4-methylglutamate; 4-Methylene-2-oxoglutarate; 4-Methyl-L-glutamate; 2-Hydroxyparaconate

Name of this pathway: C5-Branched dibasic acid metabolism - Gloeocapsopsis dulcis
KEGG pathway gdu00660
Class: Metabolism > Carbohydrate metabolism

Related pathways:
* Glycolysis / Gluconeogenesis; Citrate cycle (TCA cycle); Alanine, aspartate and glutamate metabolism; Valine, leucine and isoleucine biosynthesis; Pyruvate metabolism; Propanoate metabolism; Nicotinate and nicotinamide metabolism
